Amino acid metabolism > biosynthesis > glutamate family
Arabidopsis thaliana, MapMan bin assignment (Mercator4 X4, Ensembl Plants 39)

Identifier: 4.1.1
Parent bin: Amino acid metabolism > biosynthesis
Child terms with annotated genes: Amino acid metabolism > biosynthesis > glutamate family > glutamate-derived amino acids (17); Amino acid metabolism > biosynthesis > glutamate family > histidine (10); Amino acid metabolism > biosynthesis > glutamate family > arginine and ornithine transport (1)

Amino acid metabolism > biosynthesis > glutamate family > glutamate-derived amino acids (17):
AT2G19940, AT2G37500, AT3G04450, AT4G17830, AT4G24830, CARA, GAD2, GAD3, GAD4, GAD5, NAGS2, OTC, P5CR, P5CS1, P5CS2, PHL1, PHR1

Amino acid metabolism > biosynthesis > glutamate family > histidine (10):
APG10, AT-IE, ATP-PRT1, HDH, HISN5B, HISN6B, HPA1, IGPD, IMPL2, PRS3

Amino acid metabolism > biosynthesis > glutamate family > arginine and ornithine transport (1):
MBAC1
